MapMan bin: Protein translocation > endoplasmic reticulum > co-translational insertion system > SRP (signal recognition particle) receptor complex > component SR-alpha
Species: Panicum hallii
Database: MapMan bin assignment (PLAZA 5.0)
Identifier: 23.3.1.2.1
Parent bin: Protein translocation > endoplasmic reticulum > co-translational insertion system > SRP (signal recognition particle) receptor complex

Genes assigned to this bin (2):
- Pahal.3G113500
- Pahal.9G640500
